Organism: Rodentolepis nana. Proteins placed by automatic annotation (unreviewed entries).

Member: 4-hydroxybenzoate polyprenyltransferase (EC 2.5.1.39). Genes: HNAJ_LOCUS323 (A0A0R3T0H9)
  an all-trans-polyprenyl diphosphate + 4-hydroxybenzoate = a 4-hydroxy-3-(all-trans-polyprenyl)benzoate + diphosphate [RHEA:44504]
  all-trans-decaprenyl diphosphate + 4-hydroxybenzoate = 4-hydroxy-3-(all-trans-decaprenyl)benzoate + diphosphate [RHEA:44564]
  all-trans-nonaprenyl diphosphate + 4-hydroxybenzoate = 4-hydroxy-3-(all-trans-nonaprenyl)benzoate + diphosphate [RHEA:17709]
Other members. Genes: HNAJ_LOCUS10959 (A0A3P7VV68)

Pathway: ubiquinone biosynthesis (cofactor biosynthesis) in Rodentolepis nana.
